A KEGG organism pathway
Organism: Thermobispora bispora (Prokaryotes > Bacteria > Actinomycetota > Thermobispora)
Projected from a reference pathway through KEGG orthologs, so not all of it need apply to this organism.

## Reaction sequence 1
(1) UMP <=> UDP. ATP + UMP <=> ADP + UDP (R00158, EC 2.7.4.22). Catalysed by uridylate kinase: Tbis_0996.
(2) UDP <=> UTP. ATP + UDP <=> ADP + UTP (R00156, EC 2.7.4.6). Catalysed by nucleoside-diphosphate kinase: Tbis_2469.
(3) UTP => CTP. ATP + UTP + Ammonia <=> ADP + Orthophosphate + CTP (R00571, EC 6.3.4.2). Catalysed by CTP synthase: Tbis_1487. Alternatively: ATP + UTP + L-Glutamine + H2O <=> ADP + Orthophosphate + CTP + L-Glutamate (R00573, EC 6.3.4.2). Catalysed by CTP synthase: Tbis_1487.
(4) CTP <=> CDP. ATP + CDP <=> ADP + CTP (R00570, EC 2.7.4.6). Catalysed by nucleoside-diphosphate kinase: Tbis_2469.

## Reaction sequence 2
(1) L-Glutamine => Carbamoyl phosphate. 2 ATP + L-Glutamine + HCO3- + H2O <=> 2 ADP + Orthophosphate + L-Glutamate + Carbamoyl phosphate (R00575, EC 6.3.5.5). Catalysed by carbamoyl-phosphate synthase large subunit: Tbis_1355; carbamoyl-phosphate synthase small subunit: Tbis_1354.
(2) Carbamoyl phosphate => N-Carbamoyl-L-aspartate. Carbamoyl phosphate + L-Aspartate <=> Orthophosphate + N-Carbamoyl-L-aspartate (R01397, EC 2.1.3.2). Catalysed by aspartate carbamoyltransferase catalytic subunit: Tbis_1352.
(3) N-Carbamoyl-L-aspartate <=> (S)-Dihydroorotate. (S)-Dihydroorotate + H2O <=> N-Carbamoyl-L-aspartate (R01993, EC 3.5.2.3). Catalysed by dihydroorotase: Tbis_1353.
(4) (S)-Dihydroorotate <=> Orotate. (S)-Dihydroorotate + Quinone <=> Orotate + Hydroquinone (R01868, EC 1.3.5.2). Catalysed by dihydroorotate dehydrogenase: Tbis_3359. Alternatively: (S)-Dihydroorotate + NAD+ <=> Orotate + H+ + NADH (R01869, EC 1.3.1.14). Catalysed by dihydroorotate dehydrogenase electron transfer subunit: Tbis_1356; dihydroorotate dehydrogenase (NAD+) catalytic subunit: Tbis_1357.
(5) Orotate + 5-Phospho-alpha-D-ribose 1-diphosphate <=> Orotidine 5'-phosphate. Orotidine 5'-phosphate + Diphosphate <=> Orotate + 5-Phospho-alpha-D-ribose 1-diphosphate (R01870, EC 2.4.2.10). Catalysed by orotate phosphoribosyltransferase: Tbis_0181.
(6) Orotidine 5'-phosphate => UMP. Orotidine 5'-phosphate <=> UMP + CO2 (R00965, EC 4.1.1.23). Catalysed by orotidine-5'-phosphate decarboxylase: Tbis_1358.

## Reaction sequence 3
(1) UDP => dUDP. dUDP + Thioredoxin disulfide + H2O <=> Thioredoxin + UDP (R02018, EC 1.17.4.1). Catalysed by ribonucleoside-diphosphate reductase alpha chain: Tbis_2425.
(2) dUDP <=> dUTP. ATP + dUDP <=> ADP + dUTP (R02331, EC 2.7.4.6). Catalysed by nucleoside-diphosphate kinase: Tbis_2469.
(3) dUTP => dUMP. dUTP + H2O <=> dUMP + Diphosphate (R02100, EC 3.6.1.23). Catalysed by dUTP diphosphatase: Tbis_2290.
(4) dUMP => dTMP. 5,10-Methylenetetrahydrofolate + dUMP + NADPH + H+ <=> Tetrahydrofolate + dTMP + NADP+ (R06613, EC 2.1.1.148). Catalysed by thymidylate synthase (FAD): Tbis_1689.
(5) dTMP => dTDP. ATP + dTMP <=> ADP + dTDP (R02094, EC 2.7.4.9). Catalysed by dTMP kinase: Tbis_3467.
(6) dTDP <=> dTTP. ATP + dTDP <=> ADP + dTTP (R02093, EC 2.7.4.6). Catalysed by nucleoside-diphosphate kinase: Tbis_2469.

## Reaction sequence 4
(1) ADP => dADP. dADP + Thioredoxin disulfide + H2O <=> Thioredoxin + ADP (R02017, EC 1.17.4.1). Catalysed by ribonucleoside-diphosphate reductase alpha chain: Tbis_2425.
(2) dADP => dATP. ATP + dADP <=> ADP + dATP (R01137, EC 2.7.4.6). Catalysed by nucleoside-diphosphate kinase: Tbis_2469.
(3) New starting compound: GDP => dGDP. dGDP + Thioredoxin disulfide + H2O <=> GDP + Thioredoxin (R02019, EC 1.17.4.1). Catalysed by ribonucleoside-diphosphate reductase alpha chain: Tbis_2425.
(4) dGDP => dGTP. ATP + dGDP <=> ADP + dGTP (R01857, EC 2.7.4.6). Catalysed by nucleoside-diphosphate kinase: Tbis_2469.
(5) New starting compound: CDP => dCDP. dCDP + Thioredoxin disulfide + H2O <=> Thioredoxin + CDP (R02024, EC 1.17.4.1). Catalysed by ribonucleoside-diphosphate reductase alpha chain: Tbis_2425.
(6) dCDP <=> dCTP. ATP + dCDP <=> ADP + dCTP (R02326, EC 2.7.4.6). Catalysed by nucleoside-diphosphate kinase: Tbis_2469.
(7) New starting compound: UDP => dUDP. Reaction R02018 (Tbis_2425), as in step 1 of reaction sequence 3.
(8) dUDP <=> dUTP. Reaction R02331 (Tbis_2469), as in step 2 of reaction sequence 3.

## Further reactions
- Uracil => UMP. UMP + Diphosphate <=> Uracil + 5-Phospho-alpha-D-ribose 1-diphosphate (R00966, EC 2.4.2.9). Catalysed by uracil phosphoribosyltransferase: Tbis_3539; pyrimidine operon attenuation protein / uracil phosphoribosyltransferase: Tbis_1351.
- UMP => Uridine. UMP + H2O <=> Uridine + Orthophosphate (R00963, EC 3.1.3.5). Catalysed by 5'-nucleotidase: Tbis_0452; 5'-nucleotidase: Tbis_1911.
- Barbiturate <=> 3-Oxo-3-ureidopropanoate. Barbiturate + H2O <=> 3-Oxo-3-ureidopropanoate (R02139, EC 3.5.2.1). Catalysed by barbiturase: Tbis_2213.
- Uracil <=> Pseudouridine 5'-phosphate. Uracil + D-Ribose 5-phosphate <=> Pseudouridine 5'-phosphate + H2O (R01055, EC 4.2.1.70). Catalysed by pseudouridylate synthase: Tbis_2147.
- Uridine => Uracil. Uridine + H2O <=> Uracil + D-Ribose (R01080, EC 3.2.2.3). Catalysed by inosine/uridine nucleosidase: Tbis_2587.
- 5-Methylbarbiturate <=> 3-Oxo-3-ureidoisobutyrate. 5-Methylbarbiturate + H2O <=> 3-Oxo-3-ureidoisobutyrate (R10777, EC 3.5.2.1). Catalysed by barbiturase: Tbis_2213.
- dUMP => dUDP. ATP + dUMP <=> ADP + dUDP (R02098, EC 2.7.4.9). Catalysed by dTMP kinase: Tbis_3467.
- dUMP => Deoxyuridine. dUMP + H2O <=> Deoxyuridine + Orthophosphate (R02102, EC 3.1.3.5). Catalysed by 5'-nucleotidase: Tbis_0452; 5'-nucleotidase: Tbis_1911.
- Deoxyuridine <=> Uracil. Deoxyuridine + Orthophosphate <=> Uracil + 2-Deoxy-D-ribose 1-phosphate (R02484, EC 2.4.2.4). Catalysed by thymidine phosphorylase: Tbis_0682.
- dTMP => Thymidine. dTMP + H2O <=> Thymidine + Orthophosphate (R01569, EC 3.1.3.5). Catalysed by 5'-nucleotidase: Tbis_0452; 5'-nucleotidase: Tbis_1911.
- Thymidine <=> Thymine + 2-Deoxy-D-ribose 1-phosphate. Thymidine + Orthophosphate <=> Thymine + 2-Deoxy-D-ribose 1-phosphate (R01570, EC 2.4.2.4). Catalysed by thymidine phosphorylase: Tbis_0682.
- dTTP => dTMP. dTTP + H2O <=> dTMP + Diphosphate (R11323, EC 3.6.1.-). Catalysed by nucleoside triphosphate pyrophosphatase: Tbis_2443.
- UTP => UMP. UTP + H2O <=> UMP + Diphosphate (R00662, EC 3.6.1.-). Catalysed by nucleoside triphosphate pyrophosphatase: Tbis_2443.
- CTP => CMP. CTP + H2O <=> CMP + Diphosphate (R00515, EC 3.6.1.-). Catalysed by nucleoside triphosphate pyrophosphatase: Tbis_2443.
- Cytosine => Uracil. Cytosine + H2O <=> Uracil + Ammonia (R00974, EC 3.5.4.1). Catalysed by cytosine/creatinine deaminase: Tbis_2556.
- CMP => Cytidine. CMP + H2O <=> Cytidine + Orthophosphate (R00511, EC 3.1.3.5). Catalysed by 5'-nucleotidase: Tbis_0452; 5'-nucleotidase: Tbis_1911.
- CMP <=> CDP. ATP + CMP <=> ADP + CDP (R00512, EC 2.7.4.25). Catalysed by CMP/dCMP kinase: Tbis_1496.
- dCMP => Deoxycytidine. dCMP + H2O <=> Deoxycytidine + Orthophosphate (R01664, EC 3.1.3.5). Catalysed by 5'-nucleotidase: Tbis_0452; 5'-nucleotidase: Tbis_1911.
- dCMP <=> dCDP. ATP + dCMP <=> ADP + dCDP (R01665, EC 2.7.4.25). Catalysed by CMP/dCMP kinase: Tbis_1496.
- 2'-Deoxy-5-hydroxymethylcytidine-5'-diphosphate => 2'-Deoxy-5-hydroxymethylcytidine-5'-triphosphate. 2'-Deoxy-5-hydroxymethylcytidine-5'-diphosphate + ATP <=> 2'-Deoxy-5-hydroxymethylcytidine-5'-triphosphate + ADP (R00139, EC 2.7.4.6). Catalysed by nucleoside-diphosphate kinase: Tbis_2469.
- Deoxycytidine => Deoxyuridine. Deoxycytidine + H2O <=> Deoxyuridine + Ammonia (R02485, EC 3.5.4.5). Catalysed by cytidine deaminase: Tbis_0681.
- dCTP => dUTP. dCTP + H2O <=> dUTP + Ammonia (R02325, EC 3.5.4.13). Catalysed by dCTP deaminase: Tbis_0448.
- Cytidine => Uridine. Cytidine + H2O <=> Uridine + Ammonia (R01878, EC 3.5.4.5). Catalysed by cytidine deaminase: Tbis_0681.
- 5-Methylcytosine => Thymine. 5-Methylcytosine + H2O <=> Thymine + Ammonia (R01411, EC 3.5.4.1). Catalysed by cytosine/creatinine deaminase: Tbis_2556.

Name of this pathway: Pyrimidine metabolism - Thermobispora bispora
KEGG pathway tbi00240
Class: Metabolism > Nucleotide metabolism

## Modules complete in this genome
- Pyrimidine ribonucleotide biosynthesis, UMP => UDP/UTP,CDP/CTP (M00052)
